One subsystem of AGORA2 Bacillus altitudinis 41KF2b, a genome-scale metabolic model of Bacillus altitudinis 41KF2b, version 2.01: 5 reactions and 7 genes.

1. adenosylmethionine-8-amino-7-oxononanoate transaminase, EC 2.6.1.62
   8-Amino-7-oxononanoate + S-Adenosyl-L-methionine <-> S-Adenosyl-4-methylthio-2-oxobutanoate + 7,8-Diaminononanoate  (cytosol)
   Genes: g.239788.CDS.3771 or g.239788.CDS.2730
   MetaNetX MNXR700

2. biotin-[acetyl-CoA-carboxylase] ligase, irreversible, EC 6.2.1.11, 6.3.4.9, 6.3.4.10, 6.3.4.11, 6.3.4.15
   Biotinyl-5-AMP + Diphosphate -> ATP + Biotin + H+  (cytosol)
   Genes: g.239788.CDS.2552
   MetaNetX MNXR934

3. biotin-carboxyl-carrier-protein:carbon-dioxide ligase (ADP-forming)
   Holocarboxylase (biotin covalent bound to Lys residue of apoC) + ATP + Bicarbonate -> ADP + Carboxybiotin-carboxyl-carrier protein + H+ + phosphate  (cytosol)
   Genes: g.239788.CDS.2561 and g.239788.CDS.2440 and g.239788.CDS.2552 and g.239788.CDS.2552

4. Biotinidase (Biotin), EC 3.5.1.12
   Biocytin + H2O -> Biotin + L-lysine  (cytosol)
   Genes: g.239788.CDS.3329
   MetaNetX MNXR96331

5. Biotin synthase, EC 2.8.1.6
   S-Adenosyl-L-methionine + Dethiobiotin + Sulfur -> Biotin + 5-Deoxyadenosine + H+ + L-methionine  (cytosol)
   Genes: g.239788.CDS.653
   MetaNetX MNXR81823

Subsystem: Biotin metabolism